One subsystem of EMBL GEMs Terrimicrobium sacchariphilum NM 5, a genome-scale metabolic model of Terrimicrobium sacchariphilum NM 5: 3 reactions and 3 genes.
The model file names no subsystems; reactions are grouped by the subsystem or pathway that their identifiers have in BiGG, VMH, KEGG or MetaCyc, so a group may be only a fragment of its pathway.

reaction | equation | compartment | EC | gene rule | PMID
Ribitol transport in via proton symporter | H+ [extracellular space] + Ribitol [extracellular space] -> H+ [cytosol] + Ribitol [cytosol] | several | - | - | -
Ribitol dehydrogenase | NAD+ + Ribitol <-> H+ + NADH + D-Ribulose | cytosol | 1.1.1.56 | WP_075079751.1 | -
RBK Dr | ATP + D-Ribulose -> ADP + H+ + D-Ribulose 5-phosphate | cytosol | 2.7.1.16, 2.7.1.47 | WP_075078056.1 or WP_075078425.1 | -

Genes: WP_075078056.1, WP_075078425.1, WP_075079751.1

Subsystem: Pentose and glucuronate interconversions